Organism: Pandoraea aquatica. Proteins placed by automatic annotation (unreviewed entries).

Sub-pathway: GMP from XMP (L-Gln route)
Step 1 of 1: GMP synthase (glutamine-hydrolyzing) (EC 6.3.5.2). Genes: guaA (PAQ31011_04536, A0A5E4YIA4)
  XMP + L-glutamine + ATP + H2O = GMP + L-glutamate + AMP + diphosphate + 2 H(+) [RHEA:11680]

Pathway: GMP biosynthesis (purine metabolism) in Pandoraea aquatica.
